# Fatty acid biosynthesis - Cucurbita pepo subsp. pepo (vegetable marrow)
KEGG pathway cpep00061
Organism: Cucurbita pepo subsp. pepo (vegetable marrow) (Eukaryotes > Plants > Eudicots > Cucumber family)
Projected from a reference pathway through KEGG orthologs, so not all of it need apply to this organism.
Class: Metabolism > Lipid metabolism

## Fatty acid biosynthesis, elongation (module M00083, complete in this genome)
1) Acetyl-[acyl-carrier protein] + Malonyl-[acyl-carrier protein] => Acetoacetyl-[acp]. Acetyl-[acyl-carrier protein] + Malonyl-[acyl-carrier protein] <=> Acetoacetyl-[acp] + CO2 + Acyl-carrier protein (R04355, EC 2.3.1.179). Catalysed by 3-oxoacyl-[acyl-carrier-protein] synthase II: 111782567, 111782568, 111782569, 111782571, 111779985, 111801832, 111799152, 111795858, 111793252.
2) Acetoacetyl-[acp] <=> (3R)-3-Hydroxybutanoyl-[acyl-carrier protein]. (3R)-3-Hydroxybutanoyl-[acyl-carrier protein] + NADP+ <=> Acetoacetyl-[acp] + NADPH + H+ (R04533, EC 1.1.1.100). Catalysed by 3-oxoacyl-[acyl-carrier protein] reductase: 111781624, 111801031, 111805235, 111799246.
3) (3R)-3-Hydroxybutanoyl-[acyl-carrier protein] <=> But-2-enoyl-[acyl-carrier protein]. (3R)-3-Hydroxybutanoyl-[acyl-carrier protein] <=> But-2-enoyl-[acyl-carrier protein] + H2O (R04428, EC 4.2.1.59). Catalysed by 3-hydroxyacyl-[acyl-carrier-protein] dehydratase: 111778171, 111809739.
4) But-2-enoyl-[acyl-carrier protein] <=> Butyryl-[acp]. Butyryl-[acp] + NAD+ <=> But-2-enoyl-[acyl-carrier protein] + NADH + H+ (R04429, EC 1.3.1.9). Catalysed by enoyl-[acyl-carrier protein] reductase I: 111777869, 111793288, 111794995. Alternatively: Butyryl-[acp] + NADP+ <=> But-2-enoyl-[acyl-carrier protein] + NADPH + H+ (R04430, EC 1.3.1.10, 1.3.1.-). Catalysed by enoyl-[acyl-carrier protein] reductase I: 111777869, 111793288, 111794995; mitochondrial enoyl-[acyl-carrier protein] reductase / trans-2-enoyl-CoA reductase: 111783161.
5) Butyryl-[acp] + Malonyl-[acyl-carrier protein] => 3-Oxohexanoyl-[acp]. Butyryl-[acp] + Malonyl-[acyl-carrier protein] <=> 3-Oxohexanoyl-[acp] + CO2 + Acyl-carrier protein (R04952, EC 2.3.1.179). Catalysed by 3-oxoacyl-[acyl-carrier-protein] synthase II: 111782567, 111782568, 111782569, 111782571, 111779985, 111801832, 111799152, 111795858, 111793252.
6) 3-Oxohexanoyl-[acp] <=> (3R)-3-Hydroxyhexanoyl-[acyl-carrier protein]. (3R)-3-Hydroxyhexanoyl-[acyl-carrier protein] + NADP+ <=> 3-Oxohexanoyl-[acp] + NADPH + H+ (R04953, EC 1.1.1.100). Catalysed by 3-oxoacyl-[acyl-carrier protein] reductase: 111781624, 111801031, 111805235, 111799246.
7) (3R)-3-Hydroxyhexanoyl-[acyl-carrier protein] <=> trans-Hex-2-enoyl-[acp]. (3R)-3-Hydroxyhexanoyl-[acyl-carrier protein] <=> trans-Hex-2-enoyl-[acp] + H2O (R04954, EC 4.2.1.59). Catalysed by 3-hydroxyacyl-[acyl-carrier-protein] dehydratase: 111778171, 111809739.
8) trans-Hex-2-enoyl-[acp] <=> Hexanoyl-[acp]. Hexanoyl-[acp] + NAD+ <=> trans-Hex-2-enoyl-[acp] + NADH + H+ (R04955, EC 1.3.1.9). Catalysed by enoyl-[acyl-carrier protein] reductase I: 111777869, 111793288, 111794995. Alternatively: Hexanoyl-[acp] + NADP+ <=> trans-Hex-2-enoyl-[acp] + NADPH + H+ (R04956, EC 1.3.1.10, 1.3.1.-). Catalysed by enoyl-[acyl-carrier protein] reductase I: 111777869, 111793288, 111794995; mitochondrial enoyl-[acyl-carrier protein] reductase / trans-2-enoyl-CoA reductase: 111783161.
9) Hexanoyl-[acp] + Malonyl-[acyl-carrier protein] => 3-Oxooctanoyl-[acp]. Hexanoyl-[acp] + Malonyl-[acyl-carrier protein] <=> 3-Oxooctanoyl-[acp] + CO2 + Acyl-carrier protein (R04957, EC 2.3.1.179). Catalysed by 3-oxoacyl-[acyl-carrier-protein] synthase II: 111782567, 111782568, 111782569, 111782571, 111779985, 111801832, 111799152, 111795858, 111793252.
10) 3-Oxooctanoyl-[acp] <=> (3R)-3-Hydroxyoctanoyl-[acyl-carrier protein]. (3R)-3-Hydroxyoctanoyl-[acyl-carrier protein] + NADP+ <=> 3-Oxooctanoyl-[acp] + NADPH + H+ (R04536, EC 1.1.1.100). Catalysed by 3-oxoacyl-[acyl-carrier protein] reductase: 111781624, 111801031, 111805235, 111799246.
11) (3R)-3-Hydroxyoctanoyl-[acyl-carrier protein] <=> trans-Oct-2-enoyl-[acp]. (3R)-3-Hydroxyoctanoyl-[acyl-carrier protein] <=> trans-Oct-2-enoyl-[acp] + H2O (R04537, EC 4.2.1.59). Catalysed by 3-hydroxyacyl-[acyl-carrier-protein] dehydratase: 111778171, 111809739.
12) trans-Oct-2-enoyl-[acp] <=> Octanoyl-[acp]. Octanoyl-[acp] + NAD+ <=> trans-Oct-2-enoyl-[acp] + NADH + H+ (R04958, EC 1.3.1.9). Catalysed by enoyl-[acyl-carrier protein] reductase I: 111777869, 111793288, 111794995. Alternatively: Octanoyl-[acp] + NADP+ <=> trans-Oct-2-enoyl-[acp] + NADPH + H+ (R04959, EC 1.3.1.10, 1.3.1.-). Catalysed by enoyl-[acyl-carrier protein] reductase I: 111777869, 111793288, 111794995; mitochondrial enoyl-[acyl-carrier protein] reductase / trans-2-enoyl-CoA reductase: 111783161.
13) Octanoyl-[acp] + Malonyl-[acyl-carrier protein] => 3-Oxodecanoyl-[acp]. Octanoyl-[acp] + Malonyl-[acyl-carrier protein] <=> 3-Oxodecanoyl-[acp] + CO2 + Acyl-carrier protein (R04960, EC 2.3.1.179). Catalysed by 3-oxoacyl-[acyl-carrier-protein] synthase II: 111782567, 111782568, 111782569, 111782571, 111779985, 111801832, 111799152, 111795858, 111793252.
14) 3-Oxodecanoyl-[acp] <=> (3R)-3-Hydroxydecanoyl-[acyl-carrier protein]. (3R)-3-Hydroxydecanoyl-[acyl-carrier protein] + NADP+ <=> 3-Oxodecanoyl-[acp] + NADPH (R04534, EC 1.1.1.100). Catalysed by 3-oxoacyl-[acyl-carrier protein] reductase: 111781624, 111801031, 111805235, 111799246.
15) (3R)-3-Hydroxydecanoyl-[acyl-carrier protein] <=> trans-Dec-2-enoyl-[acp]. (3R)-3-Hydroxydecanoyl-[acyl-carrier protein] <=> trans-Dec-2-enoyl-[acp] + H2O (R04535, EC 4.2.1.59). Catalysed by 3-hydroxyacyl-[acyl-carrier-protein] dehydratase: 111778171, 111809739.
16) trans-Dec-2-enoyl-[acp] <=> Decanoyl-[acp]. Decanoyl-[acp] + NAD+ <=> trans-Dec-2-enoyl-[acp] + NADH + H+ (R04961, EC 1.3.1.9). Catalysed by enoyl-[acyl-carrier protein] reductase I: 111777869, 111793288, 111794995. Alternatively: Decanoyl-[acp] + NADP+ <=> trans-Dec-2-enoyl-[acp] + NADPH + H+ (R04962, EC 1.3.1.10, 1.3.1.-). Catalysed by enoyl-[acyl-carrier protein] reductase I: 111777869, 111793288, 111794995; mitochondrial enoyl-[acyl-carrier protein] reductase / trans-2-enoyl-CoA reductase: 111783161.
17) Decanoyl-[acp] + Malonyl-[acyl-carrier protein] => 3-Oxododecanoyl-[acp]. Decanoyl-[acp] + Malonyl-[acyl-carrier protein] <=> 3-Oxododecanoyl-[acp] + CO2 + Acyl-carrier protein (R04963, EC 2.3.1.179). Catalysed by 3-oxoacyl-[acyl-carrier-protein] synthase II: 111782567, 111782568, 111782569, 111782571, 111779985, 111801832, 111799152, 111795858, 111793252.
18) 3-Oxododecanoyl-[acp] <=> (3R)-3-Hydroxydodecanoyl-[acyl-carrier protein]. (3R)-3-Hydroxydodecanoyl-[acyl-carrier protein] + NADP+ <=> 3-Oxododecanoyl-[acp] + NADPH + H+ (R04964, EC 1.1.1.100). Catalysed by 3-oxoacyl-[acyl-carrier protein] reductase: 111781624, 111801031, 111805235, 111799246.
19) (3R)-3-Hydroxydodecanoyl-[acyl-carrier protein] <=> trans-Dodec-2-enoyl-[acp]. (3R)-3-Hydroxydodecanoyl-[acyl-carrier protein] <=> trans-Dodec-2-enoyl-[acp] + H2O (R04965, EC 4.2.1.59). Catalysed by 3-hydroxyacyl-[acyl-carrier-protein] dehydratase: 111778171, 111809739.
20) trans-Dodec-2-enoyl-[acp] <=> Dodecanoyl-[acyl-carrier protein]. Dodecanoyl-[acyl-carrier protein] + NAD+ <=> trans-Dodec-2-enoyl-[acp] + NADH + H+ (R04724, EC 1.3.1.9). Catalysed by enoyl-[acyl-carrier protein] reductase I: 111777869, 111793288, 111794995. Alternatively: Dodecanoyl-[acyl-carrier protein] + NADP+ <=> trans-Dodec-2-enoyl-[acp] + NADPH + H+ (R04725, EC 1.3.1.10, 1.3.1.-). Catalysed by enoyl-[acyl-carrier protein] reductase I: 111777869, 111793288, 111794995; mitochondrial enoyl-[acyl-carrier protein] reductase / trans-2-enoyl-CoA reductase: 111783161.
21) Dodecanoyl-[acyl-carrier protein] + Malonyl-[acyl-carrier protein] => 3-Oxotetradecanoyl-[acp]. Dodecanoyl-[acyl-carrier protein] + Malonyl-[acyl-carrier protein] <=> 3-Oxotetradecanoyl-[acp] + CO2 + Acyl-carrier protein (R04726, EC 2.3.1.179). Catalysed by 3-oxoacyl-[acyl-carrier-protein] synthase II: 111782567, 111782568, 111782569, 111782571, 111779985, 111801832, 111799152, 111795858, 111793252.
22) 3-Oxotetradecanoyl-[acp] <=> (3R)-3-Hydroxytetradecanoyl-[acyl-carrier protein]. (3R)-3-Hydroxytetradecanoyl-[acyl-carrier protein] + NADP+ <=> 3-Oxotetradecanoyl-[acp] + NADPH + H+ (R04566, EC 1.1.1.100). Catalysed by 3-oxoacyl-[acyl-carrier protein] reductase: 111781624, 111801031, 111805235, 111799246.
23) (3R)-3-Hydroxytetradecanoyl-[acyl-carrier protein] <=> trans-Tetradec-2-enoyl-[acp]. (3R)-3-Hydroxytetradecanoyl-[acyl-carrier protein] <=> trans-Tetradec-2-enoyl-[acp] + H2O (R04568, EC 4.2.1.59). Catalysed by 3-hydroxyacyl-[acyl-carrier-protein] dehydratase: 111778171, 111809739.
24) trans-Tetradec-2-enoyl-[acp] <=> Tetradecanoyl-[acp]. Tetradecanoyl-[acp] + NAD+ <=> trans-Tetradec-2-enoyl-[acp] + NADH + H+ (R04966, EC 1.3.1.9). Catalysed by enoyl-[acyl-carrier protein] reductase I: 111777869, 111793288, 111794995. Alternatively: Tetradecanoyl-[acp] + NADP+ <=> trans-Tetradec-2-enoyl-[acp] + NADPH + H+ (R04967, EC 1.3.1.10, 1.3.1.-). Catalysed by enoyl-[acyl-carrier protein] reductase I: 111777869, 111793288, 111794995; mitochondrial enoyl-[acyl-carrier protein] reductase / trans-2-enoyl-CoA reductase: 111783161.
25) Tetradecanoyl-[acp] + Malonyl-[acyl-carrier protein] => 3-Oxohexadecanoyl-[acp]. Tetradecanoyl-[acp] + Malonyl-[acyl-carrier protein] <=> 3-Oxohexadecanoyl-[acp] + CO2 + Acyl-carrier protein (R04968, EC 2.3.1.179). Catalysed by 3-oxoacyl-[acyl-carrier-protein] synthase II: 111782567, 111782568, 111782569, 111782571, 111779985, 111801832, 111799152, 111795858, 111793252.
26) 3-Oxohexadecanoyl-[acp] <=> (3R)-3-Hydroxypalmitoyl-[acyl-carrier protein]. (3R)-3-Hydroxypalmitoyl-[acyl-carrier protein] + NADP+ <=> 3-Oxohexadecanoyl-[acp] + NADPH + H+ (R04543, EC 1.1.1.100). Catalysed by 3-oxoacyl-[acyl-carrier protein] reductase: 111781624, 111801031, 111805235, 111799246.
27) (3R)-3-Hydroxypalmitoyl-[acyl-carrier protein] <=> trans-Hexadec-2-enoyl-[acp]. (3R)-3-Hydroxypalmitoyl-[acyl-carrier protein] <=> trans-Hexadec-2-enoyl-[acp] + H2O (R04544, EC 4.2.1.59). Catalysed by 3-hydroxyacyl-[acyl-carrier-protein] dehydratase: 111778171, 111809739.
28) trans-Hexadec-2-enoyl-[acp] <=> Hexadecanoyl-[acp]. Hexadecanoyl-[acp] + NAD+ <=> trans-Hexadec-2-enoyl-[acp] + NADH + H+ (R04969, EC 1.3.1.9). Catalysed by enoyl-[acyl-carrier protein] reductase I: 111777869, 111793288, 111794995. Alternatively: Hexadecanoyl-[acp] + NADP+ <=> trans-Hexadec-2-enoyl-[acp] + NADPH + H+ (R04970, EC 1.3.1.10, 1.3.1.-). Catalysed by enoyl-[acyl-carrier protein] reductase I: 111777869, 111793288, 111794995; mitochondrial enoyl-[acyl-carrier protein] reductase / trans-2-enoyl-CoA reductase: 111783161.

## Fatty acid biosynthesis, initiation (module M00082, complete in this genome)
1) Acetyl-CoA <=> Malonyl-CoA. ATP + Acetyl-CoA + HCO3- <=> ADP + Orthophosphate + Malonyl-CoA (R00742, EC 6.4.1.2). Catalysed by acetyl-CoA carboxylase, biotin carboxylase subunit: CAC2 (111781833); acetyl-CoA carboxylase carboxyl transferase subunit alpha: 111781450, 111800943, 111803611; acetyl-CoA carboxylase carboxyl transferase subunit beta: 111785813; acetyl-CoA carboxylase biotin carboxyl carrier protein: 111788031, 111798857, 111789690, 111798193, 111806054; acetyl-CoA carboxylase / biotin carboxylase 1: 111808256.
2) Malonyl-CoA => Malonyl-[acyl-carrier protein]. Malonyl-CoA + Acyl-carrier protein <=> CoA + Malonyl-[acyl-carrier protein] (R01626, EC 2.3.1.39). Catalysed by [acyl-carrier-protein] S-malonyltransferase: 111787324, 111787678, 111783463.
3) From the substrate of step 1: Acetyl-CoA => Acetyl-[acyl-carrier protein]. Reaction R01624. No gene is listed for this step.
4) Acetyl-[acyl-carrier protein] + Malonyl-[acyl-carrier protein] => Acetoacetyl-[acp]. Reaction R04355 (111782567, 111782568, 111782569, 111782571, 111779985, 111801832, 111799152, 111795858, 111793252), as in step 1 of module M00083.
- Alternative to steps 3-4: Acetyl-CoA + Malonyl-[acyl-carrier protein] => Acetoacetyl-[acp]. Acetyl-CoA + Malonyl-[acyl-carrier protein] <=> Acetoacetyl-[acp] + CoA + CO2 (R10707, EC 2.3.1.180). Catalysed by 3-oxoacyl-[acyl-carrier-protein] synthase III: 111809004, 111795942.

## Further reactions
- Hexadecanoic acid => Palmitoyl-CoA. ATP + Hexadecanoic acid + CoA <=> AMP + Palmitoyl-CoA + Diphosphate (R01280, EC 6.2.1.3). Catalysed by long-chain-fatty-acid---CoA ligase: 111787483, LACS9 (111787858), LACS2 (111777315), 111807312, 111795209, 111790891, 111792412, 111799943, 111808306, 111797084, 111789637, 111810227, 111795970.
- Acyl-[acyl-carrier protein] + Malonyl-[acyl-carrier protein] => 3-Oxoacyl-[acyl-carrier protein]. Acyl-[acyl-carrier protein] + Malonyl-[acyl-carrier protein] <=> 3-Oxoacyl-[acyl-carrier protein] + CO2 + Acyl-carrier protein (R02768, EC 2.3.1.179). Catalysed by 3-oxoacyl-[acyl-carrier-protein] synthase II: 111782567, 111782568, 111782569, 111782571, 111779985, 111801832, 111799152, 111795858, 111793252.
- 3-Oxoacyl-[acyl-carrier protein] <=> (3R)-3-Hydroxyacyl-[acyl-carrier protein]. (3R)-3-Hydroxyacyl-[acyl-carrier protein] + NADP+ <=> 3-Oxoacyl-[acyl-carrier protein] + NADPH + H+ (R02767, EC 1.1.1.100). Catalysed by 3-oxoacyl-[acyl-carrier protein] reductase: 111781624, 111801031, 111805235, 111799246.
- (3R)-3-Hydroxyacyl-[acyl-carrier protein] <=> trans-2,3-Dehydroacyl-[acyl-carrier protein]. (3R)-3-Hydroxyacyl-[acyl-carrier protein] <=> trans-2,3-Dehydroacyl-[acyl-carrier protein] + H2O (R10208, EC 4.2.1.59). Catalysed by 3-hydroxyacyl-[acyl-carrier-protein] dehydratase: 111778171, 111809739.
- trans-2,3-Dehydroacyl-[acyl-carrier protein] <=> Acyl-[acyl-carrier protein]. Acyl-[acyl-carrier protein] + NAD+ <=> trans-2,3-Dehydroacyl-[acyl-carrier protein] + NADH + H+ (R01403, EC 1.3.1.9). Catalysed by enoyl-[acyl-carrier protein] reductase I: 111777869, 111793288, 111794995.
- trans-2,3-Dehydroacyl-[acyl-carrier protein] <=> Acyl-[acyl-carrier protein]. Acyl-[acyl-carrier protein] + NADP+ <=> trans-2,3-Dehydroacyl-[acyl-carrier protein] + NADPH + H+ (R01404, EC 1.3.1.10, 1.3.1.-). Catalysed by enoyl-[acyl-carrier protein] reductase I: 111777869, 111793288, 111794995; mitochondrial enoyl-[acyl-carrier protein] reductase / trans-2-enoyl-CoA reductase: 111783161.
- Hexadecanoyl-[acp] + Malonyl-[acyl-carrier protein] => 3-Oxostearoyl-[acp]. Hexadecanoyl-[acp] + Malonyl-[acyl-carrier protein] <=> 3-Oxostearoyl-[acp] + Acyl-carrier protein + CO2 (R07762, EC 2.3.1.179). Catalysed by 3-oxoacyl-[acyl-carrier-protein] synthase II: 111782567, 111782568, 111782569, 111782571, 111779985, 111801832, 111799152, 111795858, 111793252.
- 3-Oxostearoyl-[acp] <=> (3R)-3-Hydroxyoctadecanoyl-[acyl-carrier protein]. 3-Oxostearoyl-[acp] + NADPH + H+ <=> (3R)-3-Hydroxyoctadecanoyl-[acyl-carrier protein] + NADP+ (R07763, EC 1.1.1.100). Catalysed by 3-oxoacyl-[acyl-carrier protein] reductase: 111781624, 111801031, 111805235, 111799246.
- (3R)-3-Hydroxyoctadecanoyl-[acyl-carrier protein] <=> (2E)-Octadecenoyl-[acp]. (3R)-3-Hydroxyoctadecanoyl-[acyl-carrier protein] <=> (2E)-Octadecenoyl-[acp] + H2O (R07764, EC 2.3.1.-, 4.2.1.-). Catalysed by 3-hydroxyacyl-[acyl-carrier-protein] dehydratase: 111778171, 111809739.
- (2E)-Octadecenoyl-[acp] <=> Octadecanoyl-[acyl-carrier protein]. (2E)-Octadecenoyl-[acp] + NADH + H+ <=> Octadecanoyl-[acyl-carrier protein] + NAD+ (R07765, EC 1.3.1.9). Catalysed by enoyl-[acyl-carrier protein] reductase I: 111777869, 111793288, 111794995.
- Octadecanoyl-[acyl-carrier protein] => Oleoyl-[acyl-carrier protein]. Octadecanoyl-[acyl-carrier protein] + 2 Reduced ferredoxin + Oxygen + 2 H+ <=> Oleoyl-[acyl-carrier protein] + 2 Oxidized ferredoxin + 2 H2O (R03370, EC 1.14.19.2). Catalysed by acyl-[acyl-carrier protein] desaturase: 111784436, 111798900, 111805459, 111808763, 111798098.
- Oleoyl-[acyl-carrier protein] => (9Z)-Octadecenoic acid. Oleoyl-[acyl-carrier protein] + H2O <=> Acyl-carrier protein + (9Z)-Octadecenoic acid (R02814, EC 3.1.2.14). Catalysed by fatty acyl-ACP thioesterase A: 111779277, 111807649.
- Octadecanoyl-[acyl-carrier protein] => Octadecanoic acid. Octadecanoyl-[acyl-carrier protein] + H2O <=> Acyl-carrier protein + Octadecanoic acid (R08163, EC 3.1.2.14). Catalysed by fatty acyl-ACP thioesterase A: 111779277, 111807649.
- Octanoyl-[acp] => Octanoic acid. Octanoyl-[acp] + H2O <=> Acyl-carrier protein + Octanoic acid (R08157, EC 3.1.2.21). Catalysed by fatty acyl-ACP thioesterase B: 111783499, 111778784, 111793517, 111806062, 111798693, 111780651.
- Decanoyl-[acp] => Decanoic acid. Decanoyl-[acp] + H2O <=> Acyl-carrier protein + Decanoic acid (R08158, EC 3.1.2.21). Catalysed by fatty acyl-ACP thioesterase B: 111783499, 111778784, 111793517, 111806062, 111798693, 111780651.
- Dodecanoyl-[acyl-carrier protein] => Dodecanoic acid. Dodecanoyl-[acyl-carrier protein] + H2O <=> Acyl-carrier protein + Dodecanoic acid (R04014, EC 3.1.2.14, 3.1.2.21). Catalysed by fatty acyl-ACP thioesterase B: 111783499, 111778784, 111793517, 111806062, 111798693, 111780651.
- Tetradecanoyl-[acp] => Tetradecanoic acid. Tetradecanoyl-[acp] + H2O <=> Acyl-carrier protein + Tetradecanoic acid (R08159, EC 3.1.2.14). Catalysed by fatty acyl-ACP thioesterase B: 111783499, 111778784, 111793517, 111806062, 111798693, 111780651.
- Hexadecanoyl-[acp] => Hexadecanoic acid. Hexadecanoyl-[acp] + H2O <=> Acyl-carrier protein + Hexadecanoic acid (R01706, EC 3.1.2.14). Catalysed by fatty acyl-ACP thioesterase B: 111783499, 111778784, 111793517, 111806062, 111798693, 111780651.
- Hexadecanoyl-[acp] => Hexadecenoyl-[acyl-carrier protein]. Hexadecanoyl-[acp] + 2 Reduced ferredoxin + Oxygen + 2 H+ <=> Hexadecenoyl-[acyl-carrier protein] + 2 Oxidized ferredoxin + 2 H2O (R08161, EC 1.14.19.2). Catalysed by acyl-[acyl-carrier protein] desaturase: 111784436, 111798900, 111805459, 111808763, 111798098.
- Hexadecenoyl-[acyl-carrier protein] => (9Z)-Hexadecenoic acid. Hexadecenoyl-[acyl-carrier protein] + H2O <=> Acyl-carrier protein + (9Z)-Hexadecenoic acid (R08162, EC 3.1.2.14). Catalysed by fatty acyl-ACP thioesterase A: 111779277, 111807649.
- Long-chain fatty acid => Long-chain acyl-CoA. ATP + Long-chain fatty acid + CoA <=> AMP + Diphosphate + Long-chain acyl-CoA (R00390, EC 6.2.1.3). Catalysed by long-chain-fatty-acid---CoA ligase: 111787483, LACS9, LACS2, 111807312, 111795209, 111790891, 111792412, 111799943, 111808306, 111797084, 111789637, 111810227, 111795970.
- Malonate => Malonyl-CoA. ATP + Malonate + CoA <=> AMP + Diphosphate + Malonyl-CoA (R12300, EC 6.2.1.76, 6.2.1.-). Catalysed by malonyl-CoA/methylmalonyl-CoA synthetase: AAE13 (111779370).
- Long-chain acyl-[acyl-carrier protein] => Long-chain fatty acid. Long-chain acyl-[acyl-carrier protein] + H2O <=> Acyl-carrier protein + Long-chain fatty acid (R12329, EC 3.1.2.14, 3.1.2.21). Catalysed by fatty acyl-ACP thioesterase B: 111783499, 111778784, 111793517, 111806062, 111798693, 111780651; fatty acyl-ACP thioesterase A: 111779277, 111807649.

## Other genes on the map
- MTACP3 (111783472): acyl carrier protein 3, mitochondrial [K03955]
- 111784047: acyl carrier protein 2, mitochondrial-like [K03955]
- 111780167: acyl carrier protein 2, mitochondrial-like [K03955]
- MTACP-1 (111801163): acyl carrier protein 1, mitochondrial [K03955]
- 111789873: acyl carrier protein 1, mitochondrial-like [K03955]

## Modules complete in this genome
- beta-Oxidation, acyl-CoA synthesis (M00086)
- Fatty acid biosynthesis, initiation (M00082)
- Fatty acid biosynthesis, elongation (M00083)
